One subsystem of EMBL GEMs Methylocapsa aurea KYG T, a genome-scale metabolic model of Methylocapsa aurea KYG T: 6 reactions and 12 genes.
The model file names no subsystems; reactions are grouped by the subsystem or pathway that their identifiers have in BiGG, VMH, KEGG or MetaCyc, so a group may be only a fragment of its pathway.

reaction | equation | compartment | EC | gene rule | PMID
GLYCL 2 | CO2 + 5,10-Methylenetetrahydrofolate + NADH + Ammonium => Glycine + NAD+ + 5,6,7,8-Tetrahydrofolate | cytosol | 2.1.2.10 | WP_051952625.1 | -
Carboxylic acid dissociation | CO2 + H2O <=> Carbonic acid | cytosol | - | WP_051952980.1 | -
Nitrous oxide reductase (nadh) | H+ + Nitrous oxide + NADH => H2O + NAD+ + Nitrogen | cytosol | 1.7.99.6 | WP_036258206.1 | -
Nitrogenase | 16 ATP + 16 H2O + 4 Ferredoxin (reduced form 4:2) + Nitrogen => 16 ADP + 6 H+ + H2 + 2 Ammonium + 16 Phosphate + 4 Ferredoxin (oxidized form 4:2) | cytosol | - | WP_036263315.1 and WP_036263321.1 and WP_036263324.1 and WP_036263327.1 and WP_036263592.1 and WP_036263854.1 and WP_036263855.1 | -
Ferredoxin-nitrate reductase | 2 H+ + Nitrate + 2 Reduced ferredoxin => H2O + Nitrite + 2 Oxidized ferredoxin | cytosol | 1.7.7.2 | WP_036260454.1 | -
Ferredoxin-Nitrite Reductase | 8 H+ + Nitrite + 6 Reduced ferredoxin => 2 H2O + Ammonium + 6 Oxidized ferredoxin | cytosol | 1.7.7.1 | WP_036260451.1 | -

Subsystem: Nitrogen metabolism